Organism: Marinicauda pacifica. Proteins placed by automatic annotation (unreviewed entries).

Sub-pathway: succinyl-CoA from propanoyl-CoA
Step 1 of 3: propionyl-CoA carboxylase (EC 6.4.1.3). Genes: E5162_03215 (A0A4S2HE22)
  propanoyl-CoA + hydrogencarbonate + ATP = (S)-methylmalonyl-CoA + ADP + phosphate + H(+) [RHEA:23720]

Pathway: propanoyl-CoA degradation (metabolic intermediate metabolism) in Marinicauda pacifica.
